Pantothenate and CoA biosynthesis - Acinetobacter proteolyticus
KEGG pathway aprl00770
Organism: Acinetobacter proteolyticus (Prokaryotes > Bacteria > other Gammaproteobacteria > Acinetobacter)
Projected from a reference pathway through KEGG orthologs, so not all of it need apply to this organism.
Only part of this genome's gene assignments is listed here.
Class: Metabolism > Metabolism of cofactors and vitamins

[Pantothenate biosynthesis, valine/L-aspartate => pantothenate (module M00119, complete in this genome)]
1. L-Valine <=> 3-Methyl-2-oxobutanoic acid. L-Valine + 2-Oxoglutarate <=> 3-Methyl-2-oxobutanoic acid + L-Glutamate (R01214, EC 2.6.1.42). Catalysed by branched-chain amino acid aminotransferase: PY247_02125.
2. 3-Methyl-2-oxobutanoic acid => 2-Dehydropantoate. 5,10-Methylenetetrahydrofolate + 3-Methyl-2-oxobutanoic acid + H2O <=> Tetrahydrofolate + 2-Dehydropantoate (R01226, EC 2.1.2.11). Catalysed by 3-methyl-2-oxobutanoate hydroxymethyltransferase: panB (PY247_09070).
3. 2-Dehydropantoate <=> (R)-Pantoate. (R)-Pantoate + NADP+ <=> 2-Dehydropantoate + NADPH + H+ (R02472, EC 1.1.1.169). Catalysed by 2-dehydropantoate 2-reductase: PY247_16330.
4. New starting compound: L-Aspartate => beta-Alanine. L-Aspartate <=> beta-Alanine + CO2 (R00489, EC 4.1.1.11). Catalysed by aspartate 1-decarboxylase: PY247_10285.
5. (R)-Pantoate + beta-Alanine => Pantothenate. ATP + (R)-Pantoate + beta-Alanine <=> AMP + Diphosphate + Pantothenate (R02473, EC 6.3.2.1). Catalysed by pantoate--beta-alanine ligase: panC (PY247_09075).

[Further reactions]
* Pantothenate => D-4'-Phosphopantothenate. ATP + Pantothenate <=> ADP + D-4'-Phosphopantothenate (R03018, EC 2.7.1.33). Catalysed by type III pantothenate kinase: PY247_10000.
* Dephospho-CoA => CoA. ATP + Dephospho-CoA <=> ADP + CoA (R00130, EC 2.7.1.24). Catalysed by dephospho-CoA kinase: coaE (PY247_03430).
* Pantetheine 4'-phosphate <=> Dephospho-CoA. Dephospho-CoA + H2O <=> Pantetheine 4'-phosphate + AMP (R03036, EC 3.6.1.9). Catalysed by nucleoside triphosphate diphosphatase: mazG (PY247_09050).
* Pyruvate => (S)-2-Acetolactate. (S)-2-Acetolactate + CO2 <=> 2 Pyruvate (R00226, EC 2.2.1.6). Catalysed by acetolactate synthase I/II/III large subunit: PY247_19440; acetolactate synthase I/III small subunit: ilvN (PY247_08665).
* (S)-2-Acetolactate => (R)-2,3-Dihydroxy-3-methylbutanoate. (R)-2,3-Dihydroxy-3-methylbutanoate + NADP+ <=> (S)-2-Acetolactate + NADPH + H+ (R04439, EC 1.1.1.86). Catalysed by ketol-acid reductoisomerase: ilvC (PY247_08670).
* (R)-2,3-Dihydroxy-3-methylbutanoate => 3-Methyl-2-oxobutanoic acid. (R)-2,3-Dihydroxy-3-methylbutanoate <=> 3-Methyl-2-oxobutanoic acid + H2O (R04441, EC 4.2.1.9). Catalysed by dihydroxy-acid dehydratase: ilvD (PY247_05785).
* Pantetheine => Pantetheine 4'-phosphate. ATP + Pantetheine <=> ADP + Pantetheine 4'-phosphate (R02971, EC 2.7.1.33). Catalysed by type III pantothenate kinase: PY247_10000.
* N-((R)-Pantothenoyl)-L-cysteine => (R)-4'-Phosphopantothenoyl-L-cysteine. ATP + N-((R)-Pantothenoyl)-L-cysteine <=> ADP + (R)-4'-Phosphopantothenoyl-L-cysteine (R04391, EC 2.7.1.33). Catalysed by type III pantothenate kinase: PY247_10000.

[Modules complete in this genome]
* Valine/isoleucine biosynthesis, pyruvate => valine / 2-oxobutanoate => isoleucine (M00019)
* Pantothenate biosynthesis, valine/L-aspartate => pantothenate (M00119)
